# Biosynthesis of unsaturated fatty acids - Tenacibaculum tangerinum
KEGG pathway ttg01040
Organism: Tenacibaculum tangerinum (Prokaryotes > Bacteria > Bacteroidota > Tenacibaculum)
The steps and any description are KEGG's general ones. This genome's genes are matched to them by orthology.
Only part of this genome's gene assignments is listed here.
Class: Metabolism > Lipid metabolism

Reactions
Palmitoyl-CoA => Hexadecanoic acid. Palmitoyl-CoA + H2O <=> CoA + Hexadecanoic acid (R01274, EC 3.1.2.20). Catalysed by acyl-CoA thioesterase II: P8625_12440.
Octadecanoyl-[acyl-carrier protein] => Oleoyl-[acyl-carrier protein]. Octadecanoyl-[acyl-carrier protein] + 2 Reduced ferredoxin + Oxygen + 2 H+ <=> Oleoyl-[acyl-carrier protein] + 2 Oxidized ferredoxin + 2 H2O (R03370, EC 1.14.19.2). Catalysed by acyl-[acyl-carrier protein] desaturase: P8625_10670.
